# Flagellar assembly - Mycolicibacterium rufum
KEGG pathway mrf02040
Organism: Mycolicibacterium rufum (Prokaryotes > Bacteria > Actinomycetota > Mycolicibacterium)
Derived from the reference map by orthology, which does not show that the pathway is active here.
Class: Cellular Processes > Cell motility

Genes:
- MJO55_25420: ABC transporter permease subunit [K02424]
- MJO55_11075: RNA polymerase sigma factor [K03086]
